Organism: [Actinomadura] parvosata subsp. kistnae. Proteins placed by automatic annotation (unreviewed entries).

Sub-pathway: L-histidine from 5-phospho-alpha-D-ribose 1-diphosphate
Step 1 of 9: ATP phosphoribosyltransferase (EC 2.4.2.17). Genes: hisG (BKM31_05690, A0A1U9ZSX1)
  1-(5-phospho-beta-D-ribosyl)-ATP + diphosphate = 5-phospho-alpha-D-ribose 1-diphosphate + ATP [RHEA:18473]
Step 2 of 9: phosphoribosyl-ATP diphosphatase (EC 3.6.1.31). Genes: hisE (BKM31_05685, A0A1U9ZSW8)
  1-(5-phospho-beta-D-ribosyl)-ATP + H2O = 1-(5-phospho-beta-D-ribosyl)-5'-AMP + diphosphate + H(+) [RHEA:22828]
Step 3 of 9: phosphoribosyl-AMP cyclohydrolase (EC 3.5.4.19); phosphoribosyl-ATP diphosphatase (EC 3.6.1.31). Genes: hisI (BKM31_27890, A0A1V0A3J0)
  1-(5-phospho-beta-D-ribosyl)-5'-AMP + H2O = 1-(5-phospho-beta-D-ribosyl)-5-[(5-phospho-beta-D-ribosylamino)methylideneamino]imidazole-4-carboxamide [RHEA:20049]
  1-(5-phospho-beta-D-ribosyl)-ATP + H2O = 1-(5-phospho-beta-D-ribosyl)-5'-AMP + diphosphate + H(+) [RHEA:22828]
Step 4 of 9: 1-(5-phosphoribosyl)-5-[(5-phosphoribosylamino)methylideneamino]imidazole-4-carboxamide isomerase (EC 5.3.1.16). Genes: hisA (BKM31_27940, A0A1V0A3L2)
  1-(5-phospho-beta-D-ribosyl)-5-[(5-phospho-beta-D-ribosylamino)methylideneamino]imidazole-4-carboxamide = 5-[(5-phospho-1-deoxy-D-ribulos-1-ylimino)methylamino]-1-(5-phospho-beta-D-ribosyl)imidazole-4-carboxamide [RHEA:15469]
Step 5 of 9: imidazole glycerol-phosphate synthase (EC 4.3.2.10). Genes: hisF (BKM31_27930, A0A1V0A3J1)
  5-[(5-phospho-1-deoxy-D-ribulos-1-ylimino)methylamino]-1-(5-phospho-beta-D-ribosyl)imidazole-4-carboxamide + L-glutamine = D-erythro-1-(imidazol-4-yl)glycerol 3-phosphate + 5-amino-1-(5-phospho-beta-D-ribosyl)imidazole-4-carboxamide + L-glutamate + H(+) [RHEA:24793]
Step 5 of 9: imidazole glycerol-phosphate synthase (EC 4.3.2.10); glutaminase (EC 3.5.1.2). Genes: hisH (BKM31_27950, A0A1V0AKG8)
  5-[(5-phospho-1-deoxy-D-ribulos-1-ylimino)methylamino]-1-(5-phospho-beta-D-ribosyl)imidazole-4-carboxamide + L-glutamine = D-erythro-1-(imidazol-4-yl)glycerol 3-phosphate + 5-amino-1-(5-phospho-beta-D-ribosyl)imidazole-4-carboxamide + L-glutamate + H(+) [RHEA:24793]
  L-glutamine + H2O = L-glutamate + NH4(+) [RHEA:15889]
Step 6 of 9: imidazoleglycerol-phosphate dehydratase (EC 4.2.1.19). Genes: hisB (BKM31_27955, A0A1V0A3K1)
  D-erythro-1-(imidazol-4-yl)glycerol 3-phosphate = 3-(imidazol-4-yl)-2-oxopropyl phosphate + H2O [RHEA:11040]
Step 7 of 9: histidinol-phosphate transaminase (EC 2.6.1.9). Genes: hisC (BKM31_27960, A0A1V0A3J8)
  L-histidinol phosphate + 2-oxoglutarate = 3-(imidazol-4-yl)-2-oxopropyl phosphate + L-glutamate [RHEA:23744]
Step 8 of 9: histidinol-phosphatase (EC 3.1.3.15). Genes: BKM31_52410 (A0A1V0AFG7)
  L-histidinol phosphate + H2O = L-histidinol + phosphate [RHEA:14465]
Step 9 of 9: histidinol dehydrogenase (EC 1.1.1.23). Genes: hisD (BKM31_27965, A0A1V0A3Q5)
  L-histidinol + 2 NAD(+) + H2O = L-histidine + 2 NADH + 3 H(+) [RHEA:20641]

Pathway: L-histidine biosynthesis (amino-acid biosynthesis) in [Actinomadura] parvosata subsp. kistnae.
